A KEGG organism pathway
Organism: Candidatus Chlorohelix allophototropha (Prokaryotes > Bacteria > Chloroflexota > Chlorohelix)
The steps and any description are KEGG's general ones. This genome's genes are matched to them by orthology.

[Reaction sequence 1 (genes listed for only part of it)]
(1) Palmitoyl-CoA => trans-Hexadec-2-enoyl-CoA. Palmitoyl-CoA + FAD <=> trans-Hexadec-2-enoyl-CoA + FADH2 (R01279, EC 1.3.8.7, 1.3.8.8). Catalysed by acyl-CoA dehydrogenase: OZ401_001328, OZ401_001449, OZ401_001877, OZ401_004535; long-chain-acyl-CoA dehydrogenase: OZ401_003761, OZ401_004136.
(2) trans-Hexadec-2-enoyl-CoA <=> (S)-3-Hydroxyhexadecanoyl-CoA. Reaction R04738. No gene is listed for this step.
(3) (S)-3-Hydroxyhexadecanoyl-CoA <=> 3-Oxopalmitoyl-CoA. (S)-3-Hydroxyhexadecanoyl-CoA + NAD+ <=> 3-Oxopalmitoyl-CoA + NADH + H+ (R04737, EC 1.1.1.35). Catalysed by 3-hydroxyacyl-CoA dehydrogenase: OZ401_002750.
(4) 3-Oxopalmitoyl-CoA <=> Tetradecanoyl-CoA + Acetyl-CoA. Tetradecanoyl-CoA + Acetyl-CoA <=> CoA + 3-Oxopalmitoyl-CoA (R03991, EC 2.3.1.16). Catalysed by acetyl-CoA acyltransferase: OZ401_002592, OZ401_002749.
(5) Tetradecanoyl-CoA => trans-Tetradec-2-enoyl-CoA. Tetradecanoyl-CoA + FAD <=> trans-Tetradec-2-enoyl-CoA + FADH2 (R03990, EC 1.3.8.7, 1.3.8.8). Catalysed by acyl-CoA dehydrogenase: OZ401_001328, OZ401_001449, OZ401_001877, OZ401_004535; long-chain-acyl-CoA dehydrogenase: OZ401_003761, OZ401_004136.
(6) trans-Tetradec-2-enoyl-CoA <=> (S)-3-Hydroxytetradecanoyl-CoA. Reaction R04740. No gene is listed for this step.
(7) (S)-3-Hydroxytetradecanoyl-CoA <=> 3-Oxotetradecanoyl-CoA. (S)-3-Hydroxytetradecanoyl-CoA + NAD+ <=> 3-Oxotetradecanoyl-CoA + NADH (R04739, EC 1.1.1.35). Catalysed by 3-hydroxyacyl-CoA dehydrogenase: OZ401_002750.
(8) 3-Oxotetradecanoyl-CoA <=> Lauroyl-CoA + Acetyl-CoA. Lauroyl-CoA + Acetyl-CoA <=> CoA + 3-Oxotetradecanoyl-CoA (R03858, EC 2.3.1.16). Catalysed by acetyl-CoA acyltransferase: OZ401_002592, OZ401_002749.
(9) Lauroyl-CoA => 2-trans-Dodecenoyl-CoA. Lauroyl-CoA + FAD <=> 2-trans-Dodecenoyl-CoA + FADH2 (R03857, EC 1.3.8.7, 1.3.8.8). Catalysed by acyl-CoA dehydrogenase: OZ401_001328, OZ401_001449, OZ401_001877, OZ401_004535; long-chain-acyl-CoA dehydrogenase: OZ401_003761, OZ401_004136.
(10) 2-trans-Dodecenoyl-CoA <=> (S)-3-Hydroxydodecanoyl-CoA. Reaction R04170. No gene is listed for this step.
(11) (S)-3-Hydroxydodecanoyl-CoA <=> 3-Oxododecanoyl-CoA. (S)-3-Hydroxydodecanoyl-CoA + NAD+ <=> 3-Oxododecanoyl-CoA + NADH + H+ (R04741, EC 1.1.1.35). Catalysed by 3-hydroxyacyl-CoA dehydrogenase: OZ401_002750.
(12) 3-Oxododecanoyl-CoA <=> Decanoyl-CoA + Acetyl-CoA. Decanoyl-CoA + Acetyl-CoA <=> CoA + 3-Oxododecanoyl-CoA (R04742, EC 2.3.1.16). Catalysed by acetyl-CoA acyltransferase: OZ401_002592, OZ401_002749.
(13) Decanoyl-CoA => trans-Dec-2-enoyl-CoA. Decanoyl-CoA + FAD <=> trans-Dec-2-enoyl-CoA + FADH2 (R04754, EC 1.3.8.7, 1.3.8.8). Catalysed by acyl-CoA dehydrogenase: OZ401_001328, OZ401_001449, OZ401_001877, OZ401_004535; long-chain-acyl-CoA dehydrogenase: OZ401_003761, OZ401_004136.
(14) trans-Dec-2-enoyl-CoA <=> (S)-Hydroxydecanoyl-CoA. Reaction R04744. No gene is listed for this step.
(15) (S)-Hydroxydecanoyl-CoA <=> 3-Oxodecanoyl-CoA. (S)-Hydroxydecanoyl-CoA + NAD+ <=> 3-Oxodecanoyl-CoA + NADH + H+ (R04743, EC 1.1.1.35). Catalysed by 3-hydroxyacyl-CoA dehydrogenase: OZ401_002750.
(16) 3-Oxodecanoyl-CoA <=> Octanoyl-CoA + Acetyl-CoA. Octanoyl-CoA + Acetyl-CoA <=> CoA + 3-Oxodecanoyl-CoA (R03778, EC 2.3.1.16). Catalysed by acetyl-CoA acyltransferase: OZ401_002592, OZ401_002749.
(17) Octanoyl-CoA => trans-Oct-2-enoyl-CoA. Octanoyl-CoA + FAD <=> trans-Oct-2-enoyl-CoA + FADH2 (R03777, EC 1.3.8.7, 1.3.8.8). Catalysed by acyl-CoA dehydrogenase: OZ401_001328, OZ401_001449, OZ401_001877, OZ401_004535; long-chain-acyl-CoA dehydrogenase: OZ401_003761, OZ401_004136.
(18) trans-Oct-2-enoyl-CoA <=> (S)-3-Hydroxyoctanoyl-CoA. Reaction R04746. No gene is listed for this step.
(19) (S)-3-Hydroxyoctanoyl-CoA <=> 3-Oxooctanoyl-CoA. (S)-3-Hydroxyoctanoyl-CoA + NAD+ <=> 3-Oxooctanoyl-CoA + NADH + H+ (R04745, EC 1.1.1.35). Catalysed by 3-hydroxyacyl-CoA dehydrogenase: OZ401_002750.
(20) 3-Oxooctanoyl-CoA <=> Hexanoyl-CoA + Acetyl-CoA. Hexanoyl-CoA + Acetyl-CoA <=> CoA + 3-Oxooctanoyl-CoA (R04747, EC 2.3.1.16). Catalysed by acetyl-CoA acyltransferase: OZ401_002592, OZ401_002749.
(21) Hexanoyl-CoA => trans-Hex-2-enoyl-CoA. Hexanoyl-CoA + FAD <=> trans-Hex-2-enoyl-CoA + FADH2 (R04751, EC 1.3.8.1, 1.3.8.7, 1.3.8.8). Catalysed by butyryl-CoA dehydrogenase: OZ401_001878, OZ401_002029, OZ401_002281, OZ401_003798; acyl-CoA dehydrogenase: OZ401_001328, OZ401_001449, OZ401_001877, OZ401_004535; long-chain-acyl-CoA dehydrogenase: OZ401_003761, OZ401_004136.
(22) trans-Hex-2-enoyl-CoA <=> (S)-Hydroxyhexanoyl-CoA. Reaction R04749. No gene is listed for this step.
(23) (S)-Hydroxyhexanoyl-CoA <=> 3-Oxohexanoyl-CoA. (S)-Hydroxyhexanoyl-CoA + NAD+ <=> 3-Oxohexanoyl-CoA + NADH + H+ (R04748, EC 1.1.1.35). Catalysed by 3-hydroxyacyl-CoA dehydrogenase: OZ401_002750.
(24) 3-Oxohexanoyl-CoA <=> Butanoyl-CoA + Acetyl-CoA. Acetyl-CoA + Butanoyl-CoA <=> CoA + 3-Oxohexanoyl-CoA (R01177, EC 2.3.1.16, 2.3.1.9). Catalysed by acetyl-CoA C-acetyltransferase: OZ401_000290, OZ401_003039, OZ401_003043; acetyl-CoA acyltransferase: OZ401_002592, OZ401_002749.
(25) Butanoyl-CoA => Crotonoyl-CoA. Butanoyl-CoA + FAD <=> FADH2 + Crotonoyl-CoA (R01175, EC 1.3.8.1, 1.3.8.7). Catalysed by butyryl-CoA dehydrogenase: OZ401_001878, OZ401_002029, OZ401_002281, OZ401_003798; acyl-CoA dehydrogenase: OZ401_001328, OZ401_001449, OZ401_001877, OZ401_004535.
(26) Crotonoyl-CoA <=> (S)-3-Hydroxybutanoyl-CoA. Reaction R03026. No gene is listed for this step.
(27) (S)-3-Hydroxybutanoyl-CoA <=> Acetoacetyl-CoA. (S)-3-Hydroxybutanoyl-CoA + NAD+ <=> Acetoacetyl-CoA + NADH + H+ (R01975, EC 1.1.1.35). Catalysed by 3-hydroxyacyl-CoA dehydrogenase: OZ401_002750.
(28) Acetoacetyl-CoA <=> Acetyl-CoA. 2 Acetyl-CoA <=> CoA + Acetoacetyl-CoA (R00238, EC 2.3.1.16, 2.3.1.9). Catalysed by acetyl-CoA C-acetyltransferase: OZ401_000290, OZ401_003039, OZ401_003043; acetyl-CoA acyltransferase: OZ401_002592, OZ401_002749.

[Further reactions]
* Hexadecanoic acid <=> Palmitoyl-CoA. ATP + Hexadecanoic acid + CoA <=> AMP + Palmitoyl-CoA + Diphosphate (R01280, EC 6.2.1.3). Catalysed by long-chain-fatty-acid---CoA ligase: OZ401_000208, OZ401_000313, OZ401_001332, OZ401_004577.
* Glutaryl-CoA => Crotonoyl-CoA. Glutaryl-CoA + FAD <=> FADH2 + Crotonoyl-CoA + CO2 (R02487, EC 1.3.8.6). Catalysed by glutaryl-CoA dehydrogenase: OZ401_001825.
* Primary alcohol <=> Aldehyde. Primary alcohol + NAD+ <=> Aldehyde + NADH + H+ (R00623, EC 1.1.1.1). Catalysed by alcohol dehydrogenase, propanol-preferring: OZ401_001369.

Name of this pathway: Fatty acid degradation - Candidatus Chlorohelix allophototropha
KEGG pathway call00071
Class: Metabolism > Lipid metabolism

[Modules complete in this genome]
* beta-Oxidation, acyl-CoA synthesis (M00086)
